Glycerol degradation via glycerol kinase pathway in Gossypium lobatum

Class: Polyol metabolism. Proteins placed by automatic annotation (unreviewed entries).

Sub-pathway: sn-glycerol 3-phosphate from glycerol
Step 1 of 1: glycerol kinase (EC 2.7.1.30). Genes: Golob_006023 (A0A7J8MUY8)
  glycerol + ATP = sn-glycerol 3-phosphate + ADP + H(+) [RHEA:21644]
